L-cysteine biosynthesis in Kingella potus

Class: Amino-acid biosynthesis. Proteins placed by automatic annotation (unreviewed entries).

Sub-pathway: L-cysteine from L-serine
Step 1 of 2: serine O-acetyltransferase (EC 2.3.1.30). Genes: cysE (NCTC13336_01332, A0A377R1T4)
  L-serine + acetyl-CoA = O-acetyl-L-serine + CoA [RHEA:24560]
Step 2 of 2: cysteine synthase (EC 2.5.1.47). Genes: cysK (NCTC13336_00971, A0A377QZR7)
  O-acetyl-L-serine + hydrogen sulfide = L-cysteine + acetate [RHEA:14829]
